Organism: Quercus lobata
Source: MapMan bin assignment (PLAZA 5.0)

Genes assigned to this bin (2):
- LOC115950885 (red chlorophyll catabolite reductase-like)
- LOC115950924 (red chlorophyll catabolite reductase, chloroplastic-like)

MapMan bin: Coenzyme metabolism > chlorophyll metabolism > chlorophyll catabolism > PAO-phyllobilin pathway > red chlorophyll catabolite reductase (RCCR)
Identifier: 7.13.2.5.4
Parent bin: Coenzyme metabolism > chlorophyll metabolism > chlorophyll catabolism > PAO-phyllobilin pathway
